A KEGG organism pathway
Organism: Georgenia wutianyii (Prokaryotes > Bacteria > Actinomycetota > Georgenia)
Derived from the reference map by orthology, which does not show that the pathway is active here.
Only part of this genome's gene assignments is listed here.

Reactions:
- Phenylpyruvate <=> L-Phenylalanine. L-Phenylalanine + 2-Oxoglutarate <=> Phenylpyruvate + L-Glutamate (R00694, EC 2.6.1.1, 2.6.1.9). Catalysed by aspartate aminotransferase: FE251_13410; histidinol-phosphate aminotransferase: FE251_10740, hisC (FE251_14975).
- 2-Phenylacetamide => Phenylacetic acid. 2-Phenylacetamide + H2O <=> Phenylacetic acid + Ammonia (R02540, EC 3.5.1.4). Catalysed by amidase: FE251_05815, FE251_07585, FE251_14440, FE251_14925.

This pathway is Phenylalanine metabolism - Georgenia wutianyii.
KEGG pathway gez00360
Class: Metabolism > Amino acid metabolism
